RNA biosynthesis > DNA-dependent RNA polymerase complexes > RNA polymerase II complex > subunit NRPB2
Marchantia polymorpha, MapMan bin assignment (MapMan store resource 538)

Identifier: 15.1.2.2
Parent bin: RNA biosynthesis > DNA-dependent RNA polymerase complexes > RNA polymerase II complex

Genes assigned to this bin (1):
- mapoly0101s0062
